Cell wall organisation > pectin > rhamnogalacturonan I > modification and degradation > rhamnogalacturonan-I O-acetyltransferase (TBL)
Lupinus albus, MapMan bin assignment (PLAZA 5.0)

Identifier: 21.3.2.2.2
Parent bin: Cell wall organisation > pectin > rhamnogalacturonan I > modification and degradation

Genes assigned to this bin (3):
- Lalb_Chr07g0177301
- Lalb_Chr18g0056151
- Lalb_Chr25g0290211
